Fructose and mannose metabolism - Macrobrachium rosenbergii (giant freshwater prawn)
KEGG pathway mrj00051
Organism: Macrobrachium rosenbergii (giant freshwater prawn) (Eukaryotes > Animals > other Arthropods > Crustaceans)
Genes are placed on KEGG's reference pathway by orthology. The organism may not use every step.
Only part of this genome's gene assignments is listed here.
Class: Metabolism > Carbohydrate metabolism

[GDP-Man biosynthesis, Man => GDP-Man (module M01015, complete in this genome)]
(1) D-Mannose => D-Mannose 6-phosphate. ATP + D-Mannose <=> ADP + D-Mannose 6-phosphate (R01326, EC 2.7.1.1). Catalysed by hexokinase: 136832033, 136832034, Hex-A (136832472).
(2) D-Mannose 6-phosphate <=> D-Mannose 1-phosphate (R01818, EC 5.4.2.8). Catalysed by phosphomannomutase: Pmm2 (136844970).
(3) D-Mannose 1-phosphate => GDP-mannose. GTP + D-Mannose 1-phosphate <=> Diphosphate + GDP-mannose (R00885, EC 2.7.7.13). Catalysed by mannose-1-phosphate guanylyltransferase: Gmppa (136831238), Gmppb (136832322).

[GDP-L-Fuc biosynthesis, GDP-Man => GDP-L-Fuc (module M01016, complete in this genome)]
(1) GDP-mannose => GDP-4-dehydro-6-deoxy-D-mannose. GDP-mannose <=> GDP-4-dehydro-6-deoxy-D-mannose + H2O (R00888, EC 4.2.1.47). Catalysed by GDPmannose 4,6-dehydratase: Gmd (136849731).
(2) GDP-4-dehydro-6-deoxy-D-mannose => GDP-L-fucose. GDP-L-fucose + NADP+ <=> GDP-4-dehydro-6-deoxy-D-mannose + NADPH + H+ (R05692, EC 1.1.1.271). Catalysed by GDP-L-fucose synthase: 136826918, 136834500, Gmer (136843168).

[Further reactions]
  D-Fructose 6-phosphate <=> D-Mannose 6-phosphate. D-Mannose 6-phosphate <=> D-Fructose 6-phosphate (R00772, EC 5.3.1.8). Catalysed by mannose-6-phosphate isomerase: Mpi (136827953).
  D-Fructose => D-Fructose 6-phosphate. ATP + D-Fructose <=> ADP + D-Fructose 6-phosphate (R00760, EC 2.7.1.1). Catalysed by hexokinase: 136832033, 136832034, Hex-A.
  D-Fructose 6-phosphate => D-Fructose 1,6-bisphosphate. ATP + D-Fructose 6-phosphate <=> ADP + D-Fructose 1,6-bisphosphate (R00756, EC 2.7.1.11). Catalysed by 6-phosphofructokinase 1: Pfk (136837502).
  D-Fructose 1,6-bisphosphate => D-Fructose 6-phosphate. D-Fructose 1,6-bisphosphate + H2O <=> D-Fructose 6-phosphate + Orthophosphate (R00762, EC 3.1.3.11). Catalysed by fructose-1,6-bisphosphatase I: fbp (136839245), 136851284.
  D-Fructose 1,6-bisphosphate <=> D-Glyceraldehyde 3-phosphate. D-Fructose 1,6-bisphosphate <=> Glycerone phosphate + D-Glyceraldehyde 3-phosphate (R01068, EC 4.1.2.13). Catalysed by fructose-bisphosphate aldolase, class I: 136852567, 136853393, 136853401.
  D-Glyceraldehyde 3-phosphate <=> Glycerone phosphate (R01015, EC 5.3.1.1). Catalysed by triosephosphate isomerase (TIM): 136832817, 136832818, 136835591, 136840066.
  beta-D-Fructose 2,6-bisphosphate => D-Fructose 6-phosphate. beta-D-Fructose 2,6-bisphosphate + H2O <=> D-Fructose 6-phosphate + Orthophosphate (R00763, EC 3.1.3.46). Catalysed by 6-phosphofructo-2-kinase / fructose-2,6-biphosphatase 2: 136849130, 136850270.
  D-Fructose => D-Fructose 1-phosphate. ATP + D-Fructose <=> ADP + D-Fructose 1-phosphate (R00866, EC 2.7.1.3). Catalysed by ketohexokinase: 136849927.
  D-Fructose 1-phosphate <=> Glycerone phosphate + D-Glyceraldehyde (R02568, EC 4.1.2.13). Catalysed by fructose-bisphosphate aldolase, class I: 136852567, 136853393, 136853401.
  D-Sorbitol <=> D-Fructose. D-Sorbitol + NAD+ <=> D-Fructose + NADH + H+ (R00875, EC 1.1.1.14). Catalysed by L-iditol 2-dehydrogenase: 136844926, 136844927, 136845072, 136845076.
  D-Sorbitol <=> alpha-D-Glucose. D-Sorbitol + NADP+ <=> alpha-D-Glucose + NADPH + H+ (R01787, EC 1.1.1.21). Catalysed by aldehyde reductase: 136838444.
  alpha-D-Glucose <=> D-Fructose (R00878, EC 5.3.1.5). Catalysed by xylose isomerase: 136832651, 136840025, 136840032, 136851389.
  L-Fucose => L-Fucose 1-phosphate. ATP + L-Fucose <=> ADP + L-Fucose 1-phosphate (R03161, EC 2.7.1.52). Catalysed by fucokinase: 136855345.
  L-Fucose 1-phosphate <=> GDP-L-fucose. GTP + L-Fucose 1-phosphate <=> Diphosphate + GDP-L-fucose (R01951, EC 2.7.7.30). Catalysed by fucose-1-phosphate guanylyltransferase: 136853975.
  L-Fuconate => 2-Dehydro-3-deoxy-L-fuconate. L-Fuconate <=> 2-Dehydro-3-deoxy-L-fuconate + H2O (R03688, EC 4.2.1.68). Catalysed by L-fuconate dehydratase: 136828162.
  alpha-L-Fucopyranose <=> beta-L-Fucopyranose (R10764, EC 5.1.3.29). Catalysed by L-fucose mutarotase: 136835119.

[Modules complete in this genome]
  GDP-L-Fuc biosynthesis, GDP-Man => GDP-L-Fuc (M01016)
  GDP-Man biosynthesis, Man => GDP-Man (M01015)
  GDP-Man biosynthesis, Fru-6P => GDP-Man (M01000)
